Glycolysis in Clostridium sulfidigenes

Class: Carbohydrate degradation. Proteins placed by automatic annotation (unreviewed entries).

Sub-pathway: D-glyceraldehyde 3-phosphate and glycerone phosphate from D-glucose
Step 2 of 4: glucose-6-phosphate isomerase (EC 5.3.1.9). Genes: pgi (IO99_03780, A0A084JG77)
  alpha-D-glucose 6-phosphate = beta-D-fructose 6-phosphate [RHEA:11816]
Step 3 of 4: diphosphate--fructose-6-phosphate 1-phosphotransferase (EC 2.7.1.90). Genes: pfp (IO99_06345, A0A084JE20)
  beta-D-fructose 6-phosphate + diphosphate = beta-D-fructose 1,6-bisphosphate + phosphate + H(+) [RHEA:13613]
Step 3 of 4: 6-phosphofructokinase (EC 2.7.1.11). Genes: pfkA (IO99_08205, A0A084JD18)
  beta-D-fructose 6-phosphate + ATP = beta-D-fructose 1,6-bisphosphate + ADP + H(+) [RHEA:16109]

Sub-pathway: D-glyceraldehyde 3-phosphate from glycerone phosphate
Step 1 of 1: triose-phosphate isomerase (EC 5.3.1.1). Genes: tpiA (IO99_08810, A0A084JC87)
  D-glyceraldehyde 3-phosphate = dihydroxyacetone phosphate [RHEA:18585]

Sub-pathway: pyruvate from D-glyceraldehyde 3-phosphate
Step 2 of 5: phosphoglycerate kinase (EC 2.7.2.3). Genes: pgk (IO99_08815, A0A084JC88)
  (2R)-3-phosphoglycerate + ATP = (2R)-3-phospho-glyceroyl phosphate + ADP [RHEA:14801]
Step 3 of 5: phosphoglycerate mutase (2,3-diphosphoglycerate-dependent) (EC 5.4.2.11); phosphoglycerate mutase (2,3-diphosphoglycerate-independent) (EC 5.4.2.12). Genes: gpmI (IO99_08805, A0A084JC86)
  (2R)-2-phosphoglycerate = (2R)-3-phosphoglycerate [RHEA:15901]
Step 4 of 5: phosphopyruvate hydratase (EC 4.2.1.11). Genes: eno (IO99_08800, A0A084JC85)
  (2R)-2-phosphoglycerate = phosphoenolpyruvate + H2O [RHEA:10164]
Step 5 of 5: pyruvate kinase (EC 2.7.1.40). Genes: IO99_08200 (A0A084JD17)
  pyruvate + ATP = phosphoenolpyruvate + ADP + H(+) [RHEA:18157]
